Organism: Oropetium thomaeum
Source: MapMan bin assignment (PLAZA 5.0)

Genes assigned to this bin (2):
- Ot_Chr4_g00469
- Ot_Chr9_g02412

MapMan bin: RNA processing > pre-mRNA splicing > U2-type-intron-specific major spliceosome > U1 small nuclear ribonucleoprotein particle (snRNP) > accessory protein activities > pre-mRNA-processing protein (PRP39)
Identifier: 16.2.1.1.5.3
Parent bin: RNA processing > pre-mRNA splicing > U2-type-intron-specific major spliceosome > U1 small nuclear ribonucleoprotein particle (snRNP) > accessory protein activities
